Pyruvate metabolism - Romboutsia sp. CE17
KEGG pathway roc00620
Organism: Romboutsia sp. CE17 (Prokaryotes > Bacteria > Clostridia > Romboutsia)
The steps and any description are KEGG's general ones. This genome's genes are matched to them by orthology.
Class: Metabolism > Carbohydrate metabolism

[Pyruvate oxidation, pyruvate => acetyl-CoA (module M00307, complete in this genome)]
Step 1: Pyruvate + Thiamin diphosphate => 2-(alpha-Hydroxyethyl)thiamine diphosphate. Reaction R00014. No gene is listed for this step.
Step 2: 2-(alpha-Hydroxyethyl)thiamine diphosphate + Enzyme N6-(lipoyl)lysine => [Dihydrolipoyllysine-residue acetyltransferase] S-acetyldihydrolipoyllysine + Thiamin diphosphate. Reaction R03270. No gene is listed for this step.
Step 3: [Dihydrolipoyllysine-residue acetyltransferase] S-acetyldihydrolipoyllysine <=> Acetyl-CoA + Enzyme N6-(dihydrolipoyl)lysine. Reaction R02569. No gene is listed for this step.
  Alternative to steps 1-3: Pyruvate => Acetyl-CoA. Pyruvate + CoA + NAD+ <=> Acetyl-CoA + CO2 + NADH + H+ (R00209, EC 1.2.1.104). Catalysed by dihydrolipoyl dehydrogenase: lpdA (HF520_11285). Alternatively: 2 Reduced ferredoxin + Acetyl-CoA + CO2 + 2 H+ <=> 2 Oxidized ferredoxin + Pyruvate + CoA (R01196, EC 1.2.7.1). Catalysed by pyruvate-ferredoxin/flavodoxin oxidoreductase: nifJ (HF520_10185). Alternatively: Pyruvate + CoA + Oxidized flavodoxin <=> Acetyl-CoA + CO2 + Reduced flavodoxin (R10866, EC 1.2.8.1). Catalysed by pyruvate-ferredoxin/flavodoxin oxidoreductase: nifJ.
Step 4: Enzyme N6-(dihydrolipoyl)lysine <=> Enzyme N6-(lipoyl)lysine. Enzyme N6-(dihydrolipoyl)lysine + NAD+ <=> Enzyme N6-(lipoyl)lysine + NADH + H+ (R07618, EC 1.8.1.4). Catalysed by dihydrolipoyl dehydrogenase: lpdA.

[Phosphate acetyltransferase-acetate kinase pathway, acetyl-CoA => acetate (module M00579, complete in this genome)]
Step 1: Acetyl-CoA <=> Acetyl phosphate. Acetyl-CoA + Orthophosphate <=> CoA + Acetyl phosphate (R00230, EC 2.3.1.8). Catalysed by putative phosphotransacetylase: HF520_07535, HF520_10200.
Step 2: Acetyl phosphate <=> Acetate. ATP + Acetate <=> ADP + Acetyl phosphate (R00315, EC 2.7.2.1). Catalysed by acetate kinase: HF520_09640.

[Further reactions]
  Phosphoenolpyruvate => Pyruvate. ATP + Pyruvate <=> ADP + Phosphoenolpyruvate (R00200, EC 2.7.1.40). Catalysed by pyruvate kinase: pyk (HF520_00050), pyk (HF520_00110), pyk (HF520_14530).
  Acetyl-CoA + Formate <=> Pyruvate. Acetyl-CoA + Formate <=> CoA + Pyruvate (R00212, EC 2.3.1.54). Catalysed by formate C-acetyltransferase: pflB (HF520_11165).
  Acetyl-CoA => (R)-2-Hydroxybutane-1,2,4-tricarboxylate. Acetyl-CoA + H2O + 2-Oxoglutarate <=> (R)-2-Hydroxybutane-1,2,4-tricarboxylate + CoA (R00271, EC 2.3.3.14). Catalysed by homocitrate synthase NifV: nifV (HF520_05795).
  (S)-Malate <=> Pyruvate. (S)-Malate + NAD+ <=> Pyruvate + CO2 + NADH + H+ (R00214, EC 1.1.1.38). Catalysed by malate dehydrogenase (oxaloacetate-decarboxylating): HF520_06085.
  Pyruvate => Oxaloacetate. ATP + Pyruvate + HCO3- <=> ADP + Orthophosphate + Oxaloacetate (R00344, EC 6.4.1.1). Catalysed by pyruvate carboxylase: HF520_13590.
  Acetyl-CoA => Malonyl-CoA. ATP + Acetyl-CoA + HCO3- <=> ADP + Orthophosphate + Malonyl-CoA (R00742, EC 6.4.1.2). Catalysed by acetyl-CoA carboxylase, biotin carboxylase subunit: HF520_05595, HF520_05855; acetyl-CoA carboxylase carboxyl transferase subunit alpha: HF520_05845; acetyl-CoA carboxylase carboxyl transferase subunit beta: HF520_05850; acetyl-CoA carboxylase biotin carboxyl carrier protein: HF520_05590, accB (HF520_05865).
  Acetyl-CoA => alpha-Isopropylmalate. alpha-Isopropylmalate + CoA <=> Acetyl-CoA + 3-Methyl-2-oxobutanoic acid + H2O (R01213, EC 2.3.3.13). Catalysed by 2-isopropylmalate synthase: leuA (HF520_02250).
  (R)-Lactate => Pyruvate. (R)-Lactate + 2 NAD+ + 2 Reduced ferredoxin <=> Pyruvate + 2 NADH + 2 Oxidized ferredoxin (R13049, EC 1.1.1.436). Catalysed by lactate dehydrogenase (NAD+,ferredoxin) subunit LctD: HF520_09650; lactate dehydrogenase (NAD+,ferredoxin) subunit LctC: HF520_09655; lactate dehydrogenase (NAD+,ferredoxin) subunit LctB: HF520_09660.
  Phosphoenolpyruvate => Pyruvate. Nucleoside triphosphate + Pyruvate <=> NDP + Phosphoenolpyruvate (R02320, EC 2.7.1.40). Catalysed by pyruvate kinase: pyk.
  Oxaloacetate => Pyruvate. Oxaloacetate + 2 Sodium cation <=> Pyruvate + CO2 + 2 Sodium cation (R12212, EC 7.2.4.2). Catalysed by oxaloacetate decarboxylase (Na+ extruding) subunit alpha: HF520_00390; carboxybiotin decarboxylase: HF520_00405.
  (S)-Lactate <=> Pyruvate. (S)-Lactate + NAD+ <=> Pyruvate + NADH + H+ (R00703, EC 1.1.1.27). Catalysed by L-lactate dehydrogenase: HF520_07185.
  (S)-Lactate <=> (R)-Lactate (R01450, EC 5.1.2.1). Catalysed by lactate racemase: larA (HF520_02155), larA (HF520_09665).
  (S)-Lactate => Pyruvate. (S)-Lactate + 2 NAD+ + 2 Reduced ferredoxin <=> Pyruvate + 2 NADH + 2 Oxidized ferredoxin (R13050, EC 1.1.1.436). Catalysed by lactate dehydrogenase (NAD+,ferredoxin) subunit LctD: HF520_09650; lactate dehydrogenase (NAD+,ferredoxin) subunit LctC: HF520_09655; lactate dehydrogenase (NAD+,ferredoxin) subunit LctB: HF520_09660.
  Acetaldehyde <=> Acetyl-CoA. Acetaldehyde + CoA + NAD+ <=> Acetyl-CoA + NADH + H+ (R00228, EC 1.2.1.10). Catalysed by acetaldehyde dehydrogenase / alcohol dehydrogenase: adhE (HF520_11650).
  Acetaldehyde <=> Acetate. Acetaldehyde + NAD+ + H2O <=> Acetate + NADH + H+ (R00710, EC 1.2.1.3). Catalysed by aldehyde dehydrogenase (NAD+): HF520_07975.
  Ethanol <=> Acetaldehyde. Ethanol + NAD+ <=> Acetaldehyde + NADH + H+ (R00754, EC 1.1.1.1). Catalysed by acetaldehyde dehydrogenase / alcohol dehydrogenase: adhE.
  (R)-S-Lactoylglutathione => (R)-Lactate. (R)-S-Lactoylglutathione + H2O <=> Glutathione + (R)-Lactate (R01736, EC 3.1.2.6). Catalysed by hydroxyacylglutathione hydrolase: HF520_10875, HF520_14930.
  Methylglyoxal <=> (S)-Lactaldehyde. (S)-Lactaldehyde + NADP+ <=> Methylglyoxal + NADPH + H+ (R02260, EC 1.1.1.283). Catalysed by methylglyoxal/glyoxal reductase: HF520_08105.
  (R)-S-Lactoylglutathione <=> Methylglyoxal. (R)-S-Lactoylglutathione <=> Glutathione + Methylglyoxal (R02530, EC 4.4.1.5). Catalysed by lactoylglutathione lyase: HF520_02835, HF520_06630.

[Other genes on the map]
  HF520_08695: VOC family protein

[Modules complete in this genome]
  Phosphate acetyltransferase-acetate kinase pathway, acetyl-CoA => acetate (M00579)
  Pyruvate oxidation, pyruvate => acetyl-CoA (M00307)
